1,4-dihydroxy-2-naphthoate biosynthesis in Actinomyces slackii

Class: Quinol/quinone metabolism. Proteins placed by automatic annotation (unreviewed entries).

Sub-pathway: 1,4-dihydroxy-2-naphthoate from chorismate
Step 2 of 7: 2-succinyl-5-enolpyruvyl-6-hydroxy-3-cyclohexene-1-carboxylic-acid synthase (EC 2.2.1.9). Genes: menD (NCTC11923_02639, A0A448KGD9)
  isochorismate + 2-oxoglutarate + H(+) = 5-enolpyruvoyl-6-hydroxy-2-succinyl-cyclohex-3-ene-1-carboxylate + CO2 [RHEA:25593]
Step 4 of 7: o-succinylbenzoate synthase (EC 4.2.1.113). Genes: ykfB (NCTC11923_02640, A0A3S4SH83)
  (1R,6R)-6-hydroxy-2-succinyl-cyclohexa-2,4-diene-1-carboxylate = 2-succinylbenzoate + H2O [RHEA:10196]
Step 6 of 7: 1,4-dihydroxy-2-naphthoyl-CoA synthase (EC 4.1.3.36). Genes: menB (NCTC11923_02641, A0A3S4TEA2)
  2-succinylbenzoyl-CoA + H(+) = 1,4-dihydroxy-2-naphthoyl-CoA + H2O [RHEA:26562]
